MapMan bin: RNA biosynthesis > transcriptional regulation > transcriptional repression > transcriptional repressor (TIE/SPL)
Species: Phyllostachys edulis
Database: MapMan bin assignment (PLAZA 5.0)
Identifier: 15.5.51.4
Parent bin: RNA biosynthesis > transcriptional regulation > transcriptional repression

Genes assigned to this bin (8):
PH02Gene39595, PH02Gene35093, PH02Gene34636, PH02Gene39648, PH02Gene10850, PH02Gene18387, PH02Gene01391, PH02Gene26424
